Pectin degradation in Aaosphaeria arxii CBS 175.79

Class: Glycan metabolism. Proteins placed by automatic annotation (unreviewed entries).

Sub-pathway: 2-dehydro-3-deoxy-D-gluconate from pectin
Step 1 of 5: pectinesterase (EC 3.1.1.11). Genes: BU24DRAFT_379326 (A0A6A5XB96)
  [(1->4)-alpha-D-galacturonosyl methyl ester](n) + n H2O = [(1->4)-alpha-D-galacturonosyl](n) + n methanol + n H(+) [RHEA:22380]
